Pathway: Notch signaling pathway - Bicyclus anynana (squinting bush brown)
KEGG pathway bany04330
Organism: Bicyclus anynana (squinting bush brown) (Eukaryotes > Animals > Insects > Lepidoptera)
Genes are placed on KEGG's reference pathway by orthology. The organism may not use every step.
Class: Environmental Information Processing > Signal transduction

Interactions and regulation (reference wiring, genes placed by orthology):
  Key: -> activation, -| inhibition, => induced expression, =| repressed expression, --- binding, -+- dissociation, ..> indirect effect, -/- lost interaction, ... state change.
  Fng -> N (inhibition)
  N is linked to Su(H) via Notch intracellular domain
  Su(H) --- Bx42
  Su(H) => Hey
  Delta -> N
  Ser -> N (inhibition)
  Tace -> N
  numb -| N
  the complex of aph-1 + Psn + pen-2 + Nct -> N
  nej/Gcn5 -> Su(H)
  dsh -| N
  spen -| Su(H)
  the complex of HDAC1 + CtBP -| Su(H)
  the complex of HDAC1 + Gro/112044658 [GRO] -| Su(H)
  the complex of HDAC1 + 112053862 [CIR] -| Su(H)
  Atx-1 -| Su(H)

Genes:
  Delta (112046850): neurogenic locus protein delta [K06051]
  Ser (112049380): protein serrate [K06052]
  Fng (112056524): LOW QUALITY PROTEIN: fringe glycosyltransferase [K05948; EC 2.4.1.222]
  N (112052049): neurogenic locus Notch protein isoform X1 [K02599]
  Su(H) (112052246): suppressor of hairless protein [K06053]
  Hey (112049903): hairy/enhancer-of-split related with YRPW motif protein [K09091]
  dsh (112056023): segment polarity protein dishevelled homolog DVL-3 [K02353]
  numb (112045022): protein numb isoform X1 [K06057]
  Tace (112051369): ADAM 17-like protease isoform X1 [K06059; EC 3.4.24.86]
  Psn (112046421): presenilin-1 isoform X1 [K04505; EC 3.4.23.-]
  pen-2 (112049634): gamma-secretase subunit pen-2 [K06170]
  Nct (112043276): nicastrin [K06171]
  aph-1 (112048819): gamma-secretase subunit Aph-1 [K06172]
  nej (112047417): histone lysine acetyltransferase CREBBP isoform X1 [K04498; EC 2.3.1.48]
  Gcn5 (112053184): histone acetyltransferase KAT2A isoform X1 [K06062; EC 2.3.1.48]
  Bx42 (112045038): puff-specific protein Bx42 [K06063]
  CtBP (112051313): C-terminal-binding protein isoform X1 [K04496; EC 1.1.1.428]
  112044658: protein groucho [K04497]
  Gro (112046364): protein groucho isoform X2 [K04497]
  112053862: corepressor interacting with RBPJ 1 [K06066]
  spen (112049069): protein split ends isoform X1 [K25100]
  HDAC1 (112047440): histone deacetylase HDAC1 [K06067; EC 3.5.1.98]
  Atx-1 (112051921): ataxin-1-like [K23616]
